Riboflavin biosynthesis in Trichophyton benhamiae CBS 112371

Class: Cofactor biosynthesis. Proteins placed by automatic annotation (unreviewed entries).

Sub-pathway: 2-hydroxy-3-oxobutyl phosphate from D-ribulose 5-phosphate
Step 1 of 1: 3,4-dihydroxy-2-butanone-4-phosphate synthase (EC 4.1.99.12). Genes: ARB_07451 (D4AT87)
  D-ribulose 5-phosphate = (2S)-2-hydroxy-3-oxobutyl phosphate + formate + H(+) [RHEA:18457]

Sub-pathway: riboflavin from 2-hydroxy-3-oxobutyl phosphate and 5-amino-6-(D-ribitylamino)uracil
Step 1 of 2: 6,7-dimethyl-8-ribityllumazine synthase (EC 2.5.1.78). Genes: ARB_00975 (D4AXQ6)
  (2S)-2-hydroxy-3-oxobutyl phosphate + 5-amino-6-(D-ribitylamino)uracil = 6,7-dimethyl-8-(1-D-ribityl)lumazine + phosphate + 2 H2O + H(+) [RHEA:26152]
